# Cell cycle organisation > mitosis and meiosis > meiotic recombination > meiotic crossover > class II interference-insensitive crossover pathway > MUS81-dependent pathway > MUS81-EME1 Holliday junction cleavage heterodimer > component EME1

Organism: Digitaria exilis
Source: MapMan bin assignment (PLAZA 5.0)

Genes assigned to this bin (2):
- Dexi7A01G0020960
- Dexi7B01G0021650

Identifier: 13.3.5.5.2.1.1.2
Parent bin: Cell cycle organisation > mitosis and meiosis > meiotic recombination > meiotic crossover > class II interference-insensitive crossover pathway > MUS81-dependent pathway > MUS81-EME1 Holliday junction cleavage heterodimer
